One subsystem of EMBL GEMs Endozoicomonas elysicola DSM 22380, a genome-scale metabolic model of Endozoicomonas elysicola DSM 22380: 20 reactions and 24 genes.
The model file names no subsystems; reactions are grouped by the subsystem or pathway that their identifiers have in BiGG, VMH, KEGG or MetaCyc, so a group may be only a fragment of its pathway.

reaction | equation | compartment | EC | gene rule | PMID
3-deoxy-D-arabino-heptulosonate 7-phosphate synthetase | D-Erythrose 4-phosphate + H2O + Phosphoenolpyruvate → 2-Dehydro-3-deoxy-D-arabino-heptonate 7-phosphate + Phosphate | cytosol | 2.5.1.54 | WP_020583414.1 or WP_020585048.1 | -
3-dehydroquinate synthase | 2-Dehydro-3-deoxy-D-arabino-heptonate 7-phosphate → 3-Dehydroquinate + Phosphate | cytosol | 4.2.3.4 | WP_020580655.1 | -
3-dehydroquinate dehydratase, irreversible | 3-Dehydroquinate → 3-Dehydroshikimate + H2O | cytosol | 4.2.1.10 | WP_020580585.1 | -
Shikimate dehydrogenase | 3-Dehydroshikimate + H+ + NADPH ⇌ NADP+ + Shikimate | cytosol | 1.1.1.282 | WP_020582241.1 | -
Shikimate kinase | ATP + Shikimate → ADP + H+ + Shikimate 5-phosphate | cytosol | 2.7.1.71 | WP_034844130.1 | -
3-phosphoshikimate 1-carboxyvinyltransferase | Phosphoenolpyruvate + Shikimate 5-phosphate ⇌ 5-O-(1-Carboxyvinyl)-3-phosphoshikimate + Phosphate | cytosol | 2.5.1.19 | WP_020583309.1 | -
Chorismate synthase | 5-O-(1-Carboxyvinyl)-3-phosphoshikimate → Chorismate + Phosphate | cytosol | 4.2.3.5 | WP_020584464.1 | -
Anthranilate synthase | Chorismate + L-Glutamine → Anthranilate + L-Glutamate + H+ + Pyruvate | cytosol | 4.1.3.27 | WP_020581467.1 and WP_020581468.1 | -
Anthranilate phosphoribosyltransferase | Anthranilate + 5-Phospho-alpha-D-ribose 1-diphosphate → Diphosphate + N-(5-Phospho-D-ribosyl)anthranilate | cytosol | 2.4.2.18 | WP_020581469.1 | -
Phosphoribosylanthranilate isomerase (irreversible) | N-(5-Phospho-D-ribosyl)anthranilate → 1-(2-Carboxyphenylamino)-1-deoxy-D-ribulose 5-phosphate | cytosol | 5.3.1.24 | WP_020584489.1 | -
Indole-3-glycerol-phosphate synthase | 1-(2-Carboxyphenylamino)-1-deoxy-D-ribulose 5-phosphate + H+ → C'-(3-Indolyl)-glycerol 3-phosphate + CO2 + H2O | cytosol | 4.1.1.48 | WP_026258104.1 | -
Tryptophan synthase (indoleglycerol phosphate) | C'-(3-Indolyl)-glycerol 3-phosphate + L-Serine → Glyceraldehyde 3-phosphate + H2O + L-Tryptophan | cytosol | 4.2.1.20 | WP_020584490.1 and WP_020584491.1 | -
Tryptophan synthase (indoleglycerol phosphate) | C'-(3-Indolyl)-glycerol 3-phosphate → Glyceraldehyde 3-phosphate + Indole | cytosol | 4.2.1.20 | WP_020584491.1 | -
Tryptophan synthase (indole) | Indole + L-Serine → H2O + L-Tryptophan | cytosol | 4.2.1.20 | WP_020584490.1 | -
Phenylalanine transaminase | 2-Oxoglutarate + L-Phenylalanine ⇌ L-Glutamate + Phenylpyruvate | cytosol | 2.6.1.9 | WP_020580968.1 or WP_020581659.1 or WP_020581784.1 or WP_020582939.1 or WP_020583317.1 or WP_026258359.1 or WP_033403607.1 or WP_034843980.1 | -
Tyrosine transaminase | 2-Oxoglutarate + L-Tyrosine ⇌ 3-(4-Hydroxyphenyl)pyruvate + L-Glutamate | cytosol | 2.6.1.1, 2.6.1.5, 2.6.1.57 | WP_020581659.1 or WP_020581784.1 or WP_020582939.1 or WP_020583317.1 or WP_026258359.1 or WP_033403607.1 | -
Chorismate mutase | Chorismate → Prephenate | cytosol | 5.4.99.5 | WP_020583306.1 | -
Prephenate dehydrogenase | NAD+ + Prephenate → 3-(4-Hydroxyphenyl)pyruvate + CO2 + NADH | cytosol | 1.3.1.12 | WP_020583309.1 | -
Prephenate dehydratase | H+ + Prephenate → CO2 + H2O + Phenylpyruvate | cytosol | 4.2.1.91 | WP_020583306.1 | -
Indole 3 pyruvate decarboxylase | H+ + Indolepyruvate ⇌ CO2 + Indole 3 acetaldehyde | cytosol | 4.1.1.74 | - | -

Subsystem: Tyrosine, Tryptophan, and Phenylalanine Metabolism